Archaeal ribosomal proteins in Haloglomus halophilum ZY41

Genome GCF_024298885.1 (Euryarchaeota); 25 of 33 orthologous groups present.

- Rpl7Ae, Ribosomal protein L7Ae (RNA K-turn-binding protein) (COG1358): NL114_RS18675 (WP_254822424.1, 120 aa)
- RPP1A, Ribosomal protein L12E/L44/L45/RPP1/RPP2 (COG2058): NL114_RS20300 (WP_254822738.1, 121 aa)
- RPL15A, Ribosomal protein L15E (COG1632): NL114_RS11250 (WP_254821016.1, 196 aa)
- RPL18A, Ribosomal protein L18E (COG1727): NL114_RS19320 (WP_254822549.1, 118 aa)
- RPL19A, Ribosomal protein L19E (COG2147): NL114_RS03055 (WP_254823332.1, 152 aa)
- RPL20A, Ribosomal protein L20A (L18A) (COG2157): NL114_RS11045 (WP_254820976.1, 58 aa)
- RPL21A, Ribosomal protein L21E (COG2139): NL114_RS13730 (WP_254821489.1, 97 aa)
- RPL24A, Ribosomal protein L24E (COG2075): NL114_RS18665 (WP_254822423.1, 143 aa)
- RPL31A, Ribosomal protein L31E (COG2097): NL114_RS09435 (WP_254824540.1, 91 aa)
- Rpl32e, Ribosomal protein L32E (COG1717): NL114_RS03060 (WP_254824768.1, 242 aa)
- RPL43A, Ribosomal protein L37AE/L43A (COG1997): NL114_RS02770 (WP_254823279.1, 90 aa)
- RPL37A, Ribosomal protein L37E (COG2126): NL114_RS14715 (WP_254821673.1, 58 aa)
- RPL39, Ribosomal protein L39E (COG2167): NL114_RS09440 (WP_254824541.1, 50 aa)
- RPL40A, Ribosomal protein L40E (COG1552): NL114_RS20110 (WP_254822701.1, 49 aa)
- RPL42A, Ribosomal protein L44E (COG1631): NL114_RS02325 (WP_254823196.1, 93 aa)
- RPS3A, Ribosomal protein S3AE (COG1890): NL114_RS05050 (WP_254823706.1, 211 aa)
- RPS4A, Ribosomal protein S4E (COG1471): NL114_RS03085 (WP_254823337.1, 266 aa)
- RPS6A, Ribosomal protein S6E (S10) (COG2125): NL114_RS06795 (WP_254824035.1, 132 aa)
- RPS8A, Ribosomal protein S8E (COG2007): NL114_RS09215 (WP_254824496.1, 123 aa)
- RPS17A, Ribosomal protein S17E (COG1383): NL114_RS18505 (WP_254822392.1, 61 aa)
- RPS19A, Ribosomal protein S19E (S16A) (COG2238): NL114_RS02200 (WP_254823171.1, 153 aa)
- RPS24A, Ribosomal protein S24E (COG2004): NL114_RS08465 (WP_254824353.1, 107 aa)
- RPS27ae, Ribosomal protein S27AE (COG1998): NL114_RS08470 (WP_254824354.1, 43 aa)
- RPS27A, Ribosomal protein S27E (COG2051): NL114_RS02330 (WP_254823197.1, 59 aa)
- RPS28A, Ribosomal protein S28E/S33 (COG2053): NL114_RS18670 (WP_144262070.1, 74 aa)
Not found in this genome: RPL13 (COG4352), RPL14A (COG2163), RPL30E (COG1911), RPL34A (COG2174), Rpl35A (COG2451), RPS25 (COG4901), RPS26B (COG4830), RPS30 (COG4919)
